A KEGG organism pathway
Organism: Dipodomys ordii (Ord's kangaroo rat) (Eukaryotes > Animals > Mammals > Rodents)
Genes are placed on KEGG's reference pathway by orthology. The organism may not use every step.

Interactions and regulation (reference wiring, genes placed by orthology)
  Key: -> activation, -| inhibition, => induced expression, =| repressed expression, --- binding, -+- dissociation, ..> indirect effect, -/- lost interaction, ... state change.
  Irak4 --- Myd88; Irak1
  Irak1 phosphorylates Nfkbia
  Nfkbia --- Rel
  Btrc/Fbxw11 -> Nfkbia (ubiquitination)
  Duox1/Duox2 -> Hydrogen peroxide
  Map3k4 -> Map2k3 (phosphorylation)
  Map2k3 -> Mapk13/Mapk14/105992729 [P38] (phosphorylation)
  Mapk13/Mapk14/105992729 [P38] -> Atf2 (phosphorylation)
  Ube2d1 group (Ube2d1, Ube2d3, Ube2d4, 105992140 [UBE2D], 105992811 [UBE2D]) --- Ube2v2; Birc2
  Ube2v2 --- Ube2n/105989347 [UBE2N]
  Birc2 --- Ube2n/105989347 [UBE2N]
  Birc2 --- Casp8 (ubiquitination)
  Casp8 --- Fadd/106002598 [FADD]
  Map3k7/106001529 [MAP3K7] -> Map2k7 (phosphorylation)
  Map3k7/106001529 [MAP3K7] --- Tab2
  Map2k7 -> Mapk10/Mapk9/Mapk8 (phosphorylation)
  Ikbkb -> Nfkb1 (phosphorylation)
  105986065 [FAF1] -| Nfkb1

Genes
  105984754: peptidoglycan recognition protein [K01446]
  105984851: peptidoglycan recognition protein [K01446]
  Pglyrp2 (105994651): peptidoglycan recognition protein [K01446]
  Pglyrp1 (105998054): peptidoglycan recognition protein [K01446]
  Fadd (105989060): FAS-associated death domain protein [K02373]
  106002598: FAS-associated death domain protein-like [K02373]
  Nfkb1 (105991225): nuclear factor NF-kappa-B p105 subunit [K02580]
  Btrc (105986593): F-box/WD repeat-containing protein 1A [K03362]
  Fbxw11 (105994975): F-box/WD repeat-containing protein 11 isoform X1 [K03362]
  Casp8 (105981481): caspase-8 isoform X1 [K04398; EC 3.4.22.61]
  Tab2 (105993663): TGF-beta-activated kinase 1 and MAP3K7-binding protein 2 [K04404]
  Map3k7 (105985880): mitogen-activated protein kinase kinase kinase 7 isoform X1 [K04427; EC 2.7.11.25]
  106001529: LOW QUALITY PROTEIN: mitogen-activated protein kinase kinase kinase 7-like [K04427; EC 2.7.11.25]
  Map3k4 (105991838): mitogen-activated protein kinase kinase kinase 4 isoform X1 [K04428; EC 2.7.11.25]
  Map2k7 (105998779): dual specificity mitogen-activated protein kinase kinase 7 isoform X1 [K04431; EC 2.7.12.2]
  Map2k3 (105985703): dual specificity mitogen-activated protein kinase kinase 3 [K04432; EC 2.7.12.2]
  Mapk10 (105988509): mitogen-activated protein kinase 10 isoform X1 [K04440; EC 2.7.11.24]
  Mapk9 (105996777): mitogen-activated protein kinase 9 isoform X1 [K04440; EC 2.7.11.24]
  Mapk8 (105998906): mitogen-activated protein kinase 8 isoform X1 [K04440; EC 2.7.11.24]
  105992729: mitogen-activated protein kinase 12 [K04441; EC 2.7.11.24]
  Mapk13 (105995746): mitogen-activated protein kinase 13 [K04441; EC 2.7.11.24]
  Mapk14 (105995771): mitogen-activated protein kinase 14 isoform X1 [K04441; EC 2.7.11.24]
  Atf2 (105995552): cyclic AMP-dependent transcription factor ATF-2 isoform X1 [K04450]
  Myd88 (105996289): myeloid differentiation primary response protein MyD88 [K04729]
  Irak1 (106000170): interleukin-1 receptor-associated kinase 1 [K04730; EC 2.7.11.1]
  Irak4 (105987554): interleukin-1 receptor-associated kinase 4 isoform X1 [K04733; EC 2.7.11.1]
  Nfkbia (105982592): NF-kappa-B inhibitor alpha [K04734]
  Ube2d1 (105986346): ubiquitin-conjugating enzyme E2 D1 [K06689; EC 2.3.2.23]
  Ube2d3 (105991198): ubiquitin-conjugating enzyme E2 D3 [K06689; EC 2.3.2.23]
  105992140: ubiquitin-conjugating enzyme E2 D4-like [K06689; EC 2.3.2.23]
  105992811: ubiquitin-conjugating enzyme E2 D2 [K06689; EC 2.3.2.23]
  Ube2d4 (105998281): ubiquitin-conjugating enzyme E2 D4 isoform X1 [K06689; EC 2.3.2.23]
  Ikbkb (105991714): inhibitor of nuclear factor kappa-B kinase subunit beta [K07209; EC 2.7.11.10]
  Rel (105990215): proto-oncogene c-Rel [K09254]
  Ank2 (105991217): ankyrin-2 [K09255]
  Ube2n (105989208): ubiquitin-conjugating enzyme E2 N [K10580; EC 2.3.2.23]
  105989347: ubiquitin-conjugating enzyme E2 N-like [K10580; EC 2.3.2.23]
  Ube2v2 (105980535): ubiquitin-conjugating enzyme E2 variant 2 [K10704]
  Duox1 (105980984): dual oxidase 1 [K13411; EC 1.6.3.1, 1.11.1.-]
  Duox2 (105980986): LOW QUALITY PROTEIN: dual oxidase 2 [K13411; EC 1.6.3.1, 1.11.1.-]
  Birc2 (105980764): baculoviral IAP repeat-containing protein 2 [K16060]
  105986065: FAS-associated factor 1 [K20703]

This pathway is Toll and Imd signaling pathway - Dipodomys ordii (Ord's kangaroo rat).
KEGG pathway dord04624
Class: Organismal Systems > Immune system
